Glycerol fermentation in Pseudozyma flocculosa

Class: Polyol metabolism. Proteins placed by automatic annotation (unreviewed entries).

Sub-pathway: glycerone phosphate from glycerol (oxidative route)
Step 2 of 2: glycerone kinase (EC 2.7.1.29); triokinase (EC 2.7.1.28). Genes: PSFLO_00738 (A0A5C3EUW8)
  dihydroxyacetone + ATP = dihydroxyacetone phosphate + ADP + H(+) [RHEA:15773]
  D-glyceraldehyde + ATP = D-glyceraldehyde 3-phosphate + ADP + H(+) [RHEA:13941]
